Gut microbiome atlas model msp_1737: Tryptophan metabolism
Organism: Bacteroides stercorirosoris (metagenomic species pangenome msp_1737)
9 reactions.
The model file names no subsystems; reactions are grouped by the subsystem or pathway that their identifiers have in BiGG, VMH, KEGG or MetaCyc, so a group may be only a fragment of its pathway.

1. L-Tryotophan indole-lyase (deaminating), EC 4.1.99.1
   H2O + L-Tryptophan -> NH3 + Pyruvate + indol  (cytosol)

2. L-Tryptophan:oxygen 2-oxidoreductase(decarboxylating), EC 1.13.12.3
   O2 + L-Tryptophan -> H2O + CO2 + Indole-3-acetamide  (cytosol)

3. Indole-3-acetamide amidohydrolase, EC 3.5.1.4
   H2O + Indole-3-acetamide -> NH3 + Indoleacetate  (cytosol)

4. N-Formylanthranilate amidohydrolase, EC 3.5.1.9
   H2O + Formylanthranilate <-> Formate + H+ + Anthranilate  (cytosol)

5. N-Formyl-L-kynurenine amidohydrolase, EC 3.5.1.9
   H2O + N-Formylkynurenine <-> Formate + H+ + L-Kynurenine  (cytosol)

6. Aryl-formylamine amidohydrolase, EC 3.5.1.9
   H2O + 5-Hydroxy-N-formylkynurenine <-> Formate + H+ + 5-Hydroxykynurenine  (cytosol)

7. Indole-3-acetaldehyde:NAD+ oxidoreductase, EC 1.2.1.3
   H2O + NAD + Indoleacetaldehyde -> NADH + 2 H+ + Indoleacetate  (cytosol)

8. 5-Hydroxyindoleacetaldehyde:NAD+ oxidoreductase, EC 1.2.1.3
   H2O + NAD + 5-Hydroxyindoleacetaldehyde -> NADH + 2 H+ + 5-Hydroxyindoleacetate  (cytosol)

9. Hydorogen-peroxide:hydrogen-peroxide oxidoreductase, EC 1.11.1.6
   4 O2 + 2 3-Hydroxyanthranilate -> 2 H2O2 + 2 O2- + Cinnavalininate  (cytosol)